Non-phosphorylated Entner-Doudoroff pathway in Pseudarthrobacter chlorophenolicus A6

Genome GCF_000022025.1 (Actinomycetota); 10 of 11 orthologous groups present.

- Gdh, Glucose 1-dehydrogenase (COG1063; EC 1.1.1.47): ACHL_RS02335 (WP_015935698.1, 368 aa), ACHL_RS03980 (WP_015936015.1, 340 aa), ACHL_RS05055 (WP_015936220.1, 342 aa), ACHL_RS05105 (WP_015936230.1, 403 aa), ACHL_RS06805 (WP_015936566.1, 348 aa), ACHL_RS08665 (WP_015936917.1, 352 aa), ACHL_RS08770 (WP_015936938.1, 347 aa), ACHL_RS10525 (WP_015937277.1, 351 aa), ACHL_RS16150 (WP_015938371.1, 393 aa), ACHL_RS18490 (WP_015938840.1, 403 aa)
- Gld, Glucose 1-dehydrogenase (COG2303; EC 1.1.5.9): ACHL_RS17505 (WP_015938644.1, 527 aa), ACHL_RS17680 (WP_015938679.1, 498 aa), ACHL_RS18470 (WP_015938836.1, 546 aa)
- Gnl, Gluconolactonase (COG3386; EC 3.1.1.17): ACHL_RS17130 (WP_015938569.1, 326 aa)
- GntK, Gluconate kinase (COG3265; EC 2.7.1.12): ACHL_RS02340 (WP_015935699.1, 200 aa), ACHL_RS03960 (WP_015936011.1, 759 aa), ACHL_RS05700 (WP_015936349.1, 181 aa), ACHL_RS08685 (WP_244266532.1, 168 aa)
- GntF, Gluconate kinase (COG1070; EC 2.7.1.12): ACHL_RS10980 (WP_015937361.1, 472 aa), ACHL_RS15600 (WP_015938262.1, 499 aa)
- Gad, Gluconate dehydratase (COG4948; EC 4.2.1.39): ACHL_RS00190 (WP_012630774.1, 433 aa), ACHL_RS00205 (WP_012630777.1, 375 aa), ACHL_RS01720 (WP_015935575.1, 442 aa), ACHL_RS03955 (WP_015936010.1, 409 aa), ACHL_RS05060 (WP_015936221.1, 403 aa), ACHL_RS10560 (WP_015937284.1, 429 aa), ACHL_RS14330 (WP_015937997.1, 333 aa), ACHL_RS15750 (WP_015938293.1, 367 aa)
- CutA, Glyceraldehyde dehydrogenase large chain (COG1529; EC 1.2.99.8): ACHL_RS16070 (WP_015938355.1, 943 aa)
- CutB, Glyceraldehyde dehydrogenase medium chain (COG1319; EC 1.2.99.8): ACHL_RS16075 (WP_015938356.1, 310 aa)
- CutC, Glyceraldehyde dehydrogenase small chain (COG2080; EC 1.2.99.8): ACHL_RS16070 (WP_015938355.1, 943 aa)
- GarK, Glycerate 2-kinase (COG1929; EC 2.7.1.165): ACHL_RS00970 (WP_012630932.1, 323 aa), ACHL_RS01190 (WP_012630976.1, 374 aa), ACHL_RS02175 (WP_015935666.1, 389 aa), ACHL_RS17235 (WP_015938590.1, 398 aa)
Not found in this genome: GckA (COG2379)
